HL.SW.v1.0.G019335 targets
Humulus lupulus, PlantRegMap

Method: promoter scan with the factor's binding motif, no further support

Genes with the motif in their promoter (327):
HL.SW.v1.0.G000044, HL.SW.v1.0.G000197, HL.SW.v1.0.G000272, HL.SW.v1.0.G000454, HL.SW.v1.0.G000519, HL.SW.v1.0.G000539, HL.SW.v1.0.G000698, HL.SW.v1.0.G000759, HL.SW.v1.0.G000849, HL.SW.v1.0.G000943, HL.SW.v1.0.G000958, HL.SW.v1.0.G001028, HL.SW.v1.0.G001104, HL.SW.v1.0.G001164, HL.SW.v1.0.G001263, HL.SW.v1.0.G001278, HL.SW.v1.0.G001583, HL.SW.v1.0.G001585, HL.SW.v1.0.G001586, HL.SW.v1.0.G001817, HL.SW.v1.0.G001872, HL.SW.v1.0.G002277, HL.SW.v1.0.G002316, HL.SW.v1.0.G002317, HL.SW.v1.0.G002465,
HL.SW.v1.0.G002593, HL.SW.v1.0.G002599, HL.SW.v1.0.G002886, HL.SW.v1.0.G003016, HL.SW.v1.0.G003043, HL.SW.v1.0.G003054, HL.SW.v1.0.G003283, HL.SW.v1.0.G003354, HL.SW.v1.0.G003413, HL.SW.v1.0.G003421, HL.SW.v1.0.G003448, HL.SW.v1.0.G003452, HL.SW.v1.0.G003486, HL.SW.v1.0.G003521, HL.SW.v1.0.G003626, HL.SW.v1.0.G003911, HL.SW.v1.0.G004030, HL.SW.v1.0.G004037, HL.SW.v1.0.G004113, HL.SW.v1.0.G004239, HL.SW.v1.0.G004413, HL.SW.v1.0.G004449, HL.SW.v1.0.G004958, HL.SW.v1.0.G005032, HL.SW.v1.0.G005683,
HL.SW.v1.0.G006174, HL.SW.v1.0.G006296, HL.SW.v1.0.G006386, HL.SW.v1.0.G006431, HL.SW.v1.0.G006953, HL.SW.v1.0.G006958, HL.SW.v1.0.G007161, HL.SW.v1.0.G007286, HL.SW.v1.0.G007321, HL.SW.v1.0.G007324, HL.SW.v1.0.G007554, HL.SW.v1.0.G007700, HL.SW.v1.0.G008117, HL.SW.v1.0.G008133, HL.SW.v1.0.G008186, HL.SW.v1.0.G008261, HL.SW.v1.0.G008262, HL.SW.v1.0.G008275, HL.SW.v1.0.G008514, HL.SW.v1.0.G009177, HL.SW.v1.0.G009266, HL.SW.v1.0.G009270, HL.SW.v1.0.G009486, HL.SW.v1.0.G009507, HL.SW.v1.0.G009545,
HL.SW.v1.0.G009578, HL.SW.v1.0.G009589, HL.SW.v1.0.G009649, HL.SW.v1.0.G009667, HL.SW.v1.0.G009865, HL.SW.v1.0.G009936, HL.SW.v1.0.G010025, HL.SW.v1.0.G010126, HL.SW.v1.0.G010282, HL.SW.v1.0.G010285, HL.SW.v1.0.G010323, HL.SW.v1.0.G010811, HL.SW.v1.0.G011019, HL.SW.v1.0.G011104, HL.SW.v1.0.G011105, HL.SW.v1.0.G011145, HL.SW.v1.0.G011182, HL.SW.v1.0.G011278, HL.SW.v1.0.G011479, HL.SW.v1.0.G011486, HL.SW.v1.0.G011776, HL.SW.v1.0.G011870, HL.SW.v1.0.G012249, HL.SW.v1.0.G012302, HL.SW.v1.0.G012362,
HL.SW.v1.0.G012443, HL.SW.v1.0.G012447, HL.SW.v1.0.G012453, HL.SW.v1.0.G012646, HL.SW.v1.0.G012796, HL.SW.v1.0.G012809, HL.SW.v1.0.G013232, HL.SW.v1.0.G013259, HL.SW.v1.0.G013443, HL.SW.v1.0.G013874, HL.SW.v1.0.G013932, HL.SW.v1.0.G014031, HL.SW.v1.0.G014057, HL.SW.v1.0.G014094, HL.SW.v1.0.G014104, HL.SW.v1.0.G014156, HL.SW.v1.0.G014469, HL.SW.v1.0.G014546, HL.SW.v1.0.G014811, HL.SW.v1.0.G015152, HL.SW.v1.0.G015188, HL.SW.v1.0.G015422, HL.SW.v1.0.G015573, HL.SW.v1.0.G015709, HL.SW.v1.0.G015742,
HL.SW.v1.0.G015749, HL.SW.v1.0.G016144, HL.SW.v1.0.G016842, HL.SW.v1.0.G016868, HL.SW.v1.0.G016880, HL.SW.v1.0.G017168, HL.SW.v1.0.G017201, HL.SW.v1.0.G017308, HL.SW.v1.0.G017528, HL.SW.v1.0.G017824, HL.SW.v1.0.G018205, HL.SW.v1.0.G018277, HL.SW.v1.0.G018359, HL.SW.v1.0.G018456, HL.SW.v1.0.G018735, HL.SW.v1.0.G018754, HL.SW.v1.0.G018823, HL.SW.v1.0.G018944, HL.SW.v1.0.G019279, HL.SW.v1.0.G019297, HL.SW.v1.0.G019309, HL.SW.v1.0.G019331, HL.SW.v1.0.G019511, HL.SW.v1.0.G019827, HL.SW.v1.0.G020143,
HL.SW.v1.0.G020557, HL.SW.v1.0.G020789, HL.SW.v1.0.G020790, HL.SW.v1.0.G021172, HL.SW.v1.0.G021173, HL.SW.v1.0.G021355, HL.SW.v1.0.G021366, HL.SW.v1.0.G021797, HL.SW.v1.0.G021858, HL.SW.v1.0.G022199, HL.SW.v1.0.G022352, HL.SW.v1.0.G022378, HL.SW.v1.0.G022580, HL.SW.v1.0.G022794, HL.SW.v1.0.G023064, HL.SW.v1.0.G023149, HL.SW.v1.0.G023173, HL.SW.v1.0.G023178, HL.SW.v1.0.G023530, HL.SW.v1.0.G023698, HL.SW.v1.0.G023878, HL.SW.v1.0.G023937, HL.SW.v1.0.G023938, HL.SW.v1.0.G023947, HL.SW.v1.0.G024024,
HL.SW.v1.0.G024198, HL.SW.v1.0.G024592, HL.SW.v1.0.G024653, HL.SW.v1.0.G024668, HL.SW.v1.0.G025133, HL.SW.v1.0.G025487, HL.SW.v1.0.G025796, HL.SW.v1.0.G025879, HL.SW.v1.0.G025954, HL.SW.v1.0.G025962, HL.SW.v1.0.G026030, HL.SW.v1.0.G026184, HL.SW.v1.0.G026336, HL.SW.v1.0.G026555, HL.SW.v1.0.G026717, HL.SW.v1.0.G026766, HL.SW.v1.0.G026850, HL.SW.v1.0.G026930, HL.SW.v1.0.G027207, HL.SW.v1.0.G027209, HL.SW.v1.0.G027271, HL.SW.v1.0.G027428, HL.SW.v1.0.G027566, HL.SW.v1.0.G027831, HL.SW.v1.0.G027875,
HL.SW.v1.0.G028086, HL.SW.v1.0.G028186, HL.SW.v1.0.G028394, HL.SW.v1.0.G028492, HL.SW.v1.0.G028558, HL.SW.v1.0.G028668, HL.SW.v1.0.G028673, HL.SW.v1.0.G028864, HL.SW.v1.0.G028916, HL.SW.v1.0.G028972, HL.SW.v1.0.G029147, HL.SW.v1.0.G029248, HL.SW.v1.0.G029326, HL.SW.v1.0.G029523, HL.SW.v1.0.G029692, HL.SW.v1.0.G029888, HL.SW.v1.0.G030036, HL.SW.v1.0.G030526, HL.SW.v1.0.G030691, HL.SW.v1.0.G030693, HL.SW.v1.0.G030840, HL.SW.v1.0.G030876, HL.SW.v1.0.G030885, HL.SW.v1.0.G030906, HL.SW.v1.0.G031181,
HL.SW.v1.0.G031279, HL.SW.v1.0.G031427, HL.SW.v1.0.G031621, HL.SW.v1.0.G032163, HL.SW.v1.0.G032379, HL.SW.v1.0.G032982, HL.SW.v1.0.G033184, HL.SW.v1.0.G033212, HL.SW.v1.0.G033238, HL.SW.v1.0.G033284, HL.SW.v1.0.G033492, HL.SW.v1.0.G033507, HL.SW.v1.0.G033523, HL.SW.v1.0.G033547, HL.SW.v1.0.G033916, HL.SW.v1.0.G033947, HL.SW.v1.0.G033989, HL.SW.v1.0.G034368, HL.SW.v1.0.G034375, HL.SW.v1.0.G034528, HL.SW.v1.0.G034636, HL.SW.v1.0.G034796, HL.SW.v1.0.G034884, HL.SW.v1.0.G034966, HL.SW.v1.0.G035169,
HL.SW.v1.0.G035295, HL.SW.v1.0.G035499, HL.SW.v1.0.G035555, HL.SW.v1.0.G035596, HL.SW.v1.0.G035642, HL.SW.v1.0.G035781, HL.SW.v1.0.G036051, HL.SW.v1.0.G036123, HL.SW.v1.0.G036133, HL.SW.v1.0.G036237, HL.SW.v1.0.G036474, HL.SW.v1.0.G036483, HL.SW.v1.0.G036710, HL.SW.v1.0.G036752, HL.SW.v1.0.G036841, HL.SW.v1.0.G036971, HL.SW.v1.0.G037127, HL.SW.v1.0.G037260, HL.SW.v1.0.G037269, HL.SW.v1.0.G037551, HL.SW.v1.0.G037705, HL.SW.v1.0.G038427, HL.SW.v1.0.G038755, HL.SW.v1.0.G038788, HL.SW.v1.0.G039239,
HL.SW.v1.0.G039482, HL.SW.v1.0.G039749, HL.SW.v1.0.G039793, HL.SW.v1.0.G039838, HL.SW.v1.0.G040077, HL.SW.v1.0.G040435, HL.SW.v1.0.G040504, HL.SW.v1.0.G040549, HL.SW.v1.0.G040553, HL.SW.v1.0.G040558, HL.SW.v1.0.G041057, HL.SW.v1.0.G041160, HL.SW.v1.0.G041353, HL.SW.v1.0.G041581, HL.SW.v1.0.G041588, HL.SW.v1.0.G041601, HL.SW.v1.0.G041850, HL.SW.v1.0.G042034, HL.SW.v1.0.G042403, HL.SW.v1.0.G042454, HL.SW.v1.0.G042547, HL.SW.v1.0.G042750, HL.SW.v1.0.G042804, HL.SW.v1.0.G042807, HL.SW.v1.0.G042985,
HL.SW.v1.0.G042987, HL.SW.v1.0.G043150, HL.SW.v1.0.G043218, HL.SW.v1.0.G043278, HL.SW.v1.0.G043279, HL.SW.v1.0.G043380, HL.SW.v1.0.G043588, HL.SW.v1.0.G043792, HL.SW.v1.0.G043844, HL.SW.v1.0.G043847, HL.SW.v1.0.G044116, HL.SW.v1.0.G044675, HL.SW.v1.0.G044712, HL.SW.v1.0.G044757, HL.SW.v1.0.G045006, HL.SW.v1.0.G045212, HL.SW.v1.0.G045256, HL.SW.v1.0.G045594, HL.SW.v1.0.G045809, HL.SW.v1.0.G045839, HL.SW.v1.0.G045974, HL.SW.v1.0.G046361, HL.SW.v1.0.G046402, HL.SW.v1.0.G046404, HL.SW.v1.0.G046412,
HL.SW.v1.0.G046462, HL.SW.v1.0.G046635
